A KEGG organism pathway
Organism: Spirosoma oryzicola (Prokaryotes > Bacteria > Bacteroidota > Spirosoma)
Genes are placed on KEGG's reference pathway by orthology. The organism may not use every step.

Reaction sequence 1
1) D-Galacturonate <=> D-Tagaturonate (R01983, EC 5.3.1.12). Catalysed by glucuronate isomerase: uxaC (LQ777_17170).
2) D-Tagaturonate => D-Altronate. D-Altronate + NAD+ <=> D-Tagaturonate + NADH + H+ (R02555, EC 1.1.1.58). Catalysed by tagaturonate reductase: LQ777_17195, LQ777_27560.
3) D-Altronate => 2-Dehydro-3-deoxy-D-gluconate. D-Altronate <=> 2-Dehydro-3-deoxy-D-gluconate + H2O (R01540, EC 4.2.1.7). Catalysed by altronate hydrolase: LQ777_07090.
4) 2-Dehydro-3-deoxy-D-gluconate <=> 2-Dehydro-3-deoxy-6-phospho-D-gluconate. ATP + 2-Dehydro-3-deoxy-D-gluconate <=> ADP + 2-Dehydro-3-deoxy-6-phospho-D-gluconate (R01541, EC 2.7.1.45). Catalysed by 2-dehydro-3-deoxygluconokinase: LQ777_17185.
5) 2-Dehydro-3-deoxy-6-phospho-D-gluconate <=> Pyruvate + D-Glyceraldehyde 3-phosphate. 2-Dehydro-3-deoxy-6-phospho-D-gluconate <=> D-Glyceraldehyde 3-phosphate + Pyruvate (R05605, EC 4.1.2.14). Catalysed by 2-dehydro-3-deoxyphosphogluconate aldolase / (4S)-4-hydroxy-2-oxoglutarate aldolase: LQ777_08175, LQ777_17190.

Further reactions
* UDP-glucose <=> UDP-glucuronate. UDP-glucose + H2O + 2 NAD+ <=> UDP-glucuronate + 2 NADH + 2 H+ (R00286, EC 1.1.1.22). Catalysed by UDPglucose 6-dehydrogenase: LQ777_20375.
* beta-D-Glucuronoside => D-Glucuronate. H2O + beta-D-Glucuronoside <=> D-Glucuronate + Alcohol (R01478, EC 3.2.1.31). Catalysed by beta-glucuronidase: LQ777_03160.
* Xylitol <=> D-Xylulose. Xylitol + NAD+ <=> D-Xylulose + NADH + H+ (R01896, EC 1.1.1.14). Catalysed by L-iditol 2-dehydrogenase: LQ777_03615.
* D-Xylulose <=> D-Xylulose 5-phosphate. ATP + D-Xylulose <=> ADP + D-Xylulose 5-phosphate (R01639, EC 2.7.1.17). Catalysed by xylulokinase: LQ777_21750.
* D-Glucose 1-phosphate => UDP-glucose. UTP + D-Glucose 1-phosphate <=> Diphosphate + UDP-glucose (R00289, EC 2.7.7.9). Catalysed by UTP--glucose-1-phosphate uridylyltransferase: LQ777_21165, galU (LQ777_21630).
* D-Glucuronate <=> D-Fructuronate (R01482, EC 5.3.1.12). Catalysed by glucuronate isomerase: uxaC.
* D-Mannonate <=> 2-Dehydro-3-deoxy-D-gluconate. D-Mannonate <=> 2-Dehydro-3-deoxy-D-gluconate + H2O (R05606, EC 4.2.1.8). Catalysed by mannonate dehydratase: uxuA (LQ777_03120), uxuA (LQ777_17175); mannonate dehydratase: LQ777_08210.
* D-Glucuronate <=> D-Glucuronate 1-phosphate. ATP + D-Glucuronate <=> ADP + D-Glucuronate 1-phosphate (R01476, EC 2.7.1.43). Catalysed by glucuronokinase: LQ777_21635.
* L-Xylulose <=> L-Lyxose (R01906, EC 5.3.1.-). Catalysed by L-rhamnose isomerase / sugar isomerase: LQ777_13530.
* 2-Dehydro-3-deoxy-D-xylonate => 2,5-Dioxopentanoate. 2-Dehydro-3-deoxy-D-xylonate <=> 2,5-Dioxopentanoate + H2O (R09186, EC 4.2.1.141). Catalysed by 2-dehydro-3-deoxy-D-arabinonate dehydratase: LQ777_06220.
* 2,5-Dioxopentanoate => 2-Oxoglutarate. 2,5-Dioxopentanoate + NADP+ + H2O <=> 2-Oxoglutarate + NADPH + H+ (R00264, EC 1.2.1.26). Catalysed by 2,5-dioxopentanoate dehydrogenase: LQ777_09390.
* D-Xylose <=> D-Xylulose (R01432, EC 5.3.1.5). Catalysed by xylose isomerase: xylA (LQ777_21760).
* Xylitol => D-Xylose. Xylitol + Oxygen <=> D-Xylose + Hydrogen peroxide (R07152, EC 1.1.3.41). Catalysed by alditol oxidase: LQ777_17405.
* 5-Dehydro-4-deoxy-D-glucuronate <=> (4S)-4,6-Dihydroxy-2,5-dioxohexanoate (R04383, EC 5.3.1.17). Catalysed by 4-deoxy-L-threo-5-hexosulose-uronate ketol-isomerase: kduI (LQ777_18805).
* 4-Deoxy-L-threo-hex-4-enopyranuronate <=> 5-Dehydro-4-deoxy-D-glucuronate (R13196, EC 4.2.99.25). Catalysed by unsaturated pyranuronate lyase: LQ777_19295.
* D-Ribulose 5-phosphate <=> D-Xylulose 5-phosphate (R01529, EC 5.1.3.1). Catalysed by ribulose-phosphate 3-epimerase: rpe (LQ777_15830).
* D-Ribulose <=> D-Ribulose 5-phosphate. ATP + D-Ribulose <=> ADP + D-Ribulose 5-phosphate (R01526, EC 2.7.1.16). Catalysed by L-ribulokinase: LQ777_01890.
* L-Arabinose <=> L-Ribulose (R01761, EC 5.3.1.4). Catalysed by L-arabinose isomerase: araA (LQ777_01895).
* L-Ribulose <=> L-Ribulose 5-phosphate. ATP + L-Ribulose <=> ADP + L-Ribulose 5-phosphate (R02439, EC 2.7.1.16). Catalysed by L-ribulokinase: LQ777_01890.
* L-Ribulose 5-phosphate <=> D-Xylulose 5-phosphate (R05850, EC 5.1.3.4). Catalysed by L-ribulose-5-phosphate 4-epimerase: LQ777_01905.

The pathway described above: Pentose and glucuronate interconversions - Spirosoma oryzicola
KEGG pathway soq00040
Class: Metabolism > Carbohydrate metabolism

Modules complete in this genome
* Galacturonate degradation, bacteria, galacturonate => pyruvate + glyceraldehyde-3P (M00631)
